Organism: Homo sapiens
Evidence: text mining, prediction, high-throughput screens or automatic expansion of pathway diagrams; not curated as such by hand

Text-mined or predicted regulation:
- CDK1 (Cyclin-dependent kinase 1) acts on [this gene product] [NetworKIN; PMID 17570479]
- Transcription factors without a cited paper, each regulates transcription of [this gene product]: CTCF, E2F4, EGR1, ESR1, FOS, HNF4A, STAT1, TFAP2C, ZNF263 [PAZAR, DoRothEA confidence D]; PRDM14 [PAZAR, ReMap, DoRothEA confidence B]; RELB [ReMap, DoRothEA confidence D]
- Phosphorylation at Ser467 by CDK1 [KEA; PMID 17570479]

Target: CACNA1G
Identifier: O43497
Protein name: Voltage-dependent T-type calcium channel subunit alpha-1G